Propanoate metabolism in Paracoccus seriniphilus DSM 14827
Subsystem of EMBL GEMs Paracoccus seriniphilus DSM 14827, a genome-scale metabolic model of Paracoccus seriniphilus DSM 14827. It holds 3 reactions and 3 genes.
The model file names no subsystems; reactions are grouped by the subsystem or pathway that their identifiers have in BiGG, VMH, KEGG or MetaCyc, so a group may be only a fragment of its pathway.

1. Acetyl-CoA synthase (propionate), EC 6.2.1.17
   ATP + CoA + Propionate (n-C3:0) -> AMP + Propanoyl-CoA + Diphosphate  (cytosol)
   Genes: WP_089344694.1 or WP_089345187.1

2. Propionyl-CoA carboxylase, EC 6.4.1.3
   ATP + Bicarbonate + Propanoyl-CoA -> ADP + H+ + (S)-Methylmalonyl-CoA + Phosphate  (cytosol)
   Genes: WP_089343372.1

3. (S)-Methylmalonate semialdehyde:NAD+ oxidoreductase (CoA-propanoylating), EC 1.2.1.27
   CoA + NAD+ + (S)-Methylmalonate semialdehyde -> CO2 + NADH + Propanoyl-CoA  (cytosol)